MapMan bin: Protein homeostasis > ubiquitin-proteasome system > N-degron pathways > Ac/N-degron pathway
Species: Beta vulgaris subsp. vulgaris
Database: MapMan bin assignment (MapMan store resource 534)
Identifier: 19.2.1.1
Parent bin: Protein homeostasis > ubiquitin-proteasome system > N-degron pathways
Child terms with annotated genes: Protein homeostasis > ubiquitin-proteasome system > N-degron pathways > Ac/N-degron pathway > Doa10 E3 ubiquitin ligase complex (3)

Protein homeostasis > ubiquitin-proteasome system > N-degron pathways > Ac/N-degron pathway > Doa10 E3 ubiquitin ligase complex (3):
bv3_053960_gwqm, bv7_169090_qhno, bv9_224330_nmmq
